beta-Alanine metabolism - Pseudoalteromonas spongiae
KEGG pathway pspo00410
Organism: Pseudoalteromonas spongiae (Prokaryotes > Bacteria > other Gammaproteobacteria > Pseudoalteromonas)
Genes are placed on KEGG's reference pathway by orthology. The organism may not use every step.
Class: Metabolism > Metabolism of other amino acids

Reactions
Propenoyl-CoA <=> 3-Hydroxypropionyl-CoA. 3-Hydroxypropionyl-CoA <=> Propenoyl-CoA + H2O (R03045, EC 4.2.1.17). Catalysed by 3-hydroxyacyl-CoA dehydrogenase / enoyl-CoA hydratase / 3-hydroxybutyryl-CoA epimerase: fadJ (PSPO_a0939); 3-hydroxyacyl-CoA dehydrogenase / enoyl-CoA hydratase / 3-hydroxybutyryl-CoA epimerase / enoyl-CoA isomerase: fadB (PSPO_a0012).
3-Oxopropanoate => Acetyl-CoA. 3-Oxopropanoate + CoA + NAD+ <=> Acetyl-CoA + CO2 + NADH + H+ (R00705, EC 1.2.1.18, 1.2.1.27). Catalysed by malonate-semialdehyde dehydrogenase (acetylating) / methylmalonate-semialdehyde dehydrogenase: mmsA (PSPO_a1627).
3-Oxopropanoate => Acetyl-CoA. 3-Oxopropanoate + CoA + NADP+ <=> Acetyl-CoA + CO2 + NADPH + H+ (R00706, EC 1.2.1.18). Catalysed by malonate-semialdehyde dehydrogenase (acetylating) / methylmalonate-semialdehyde dehydrogenase: mmsA.
beta-Alanine => Pantothenate. ATP + (R)-Pantoate + beta-Alanine <=> AMP + Diphosphate + Pantothenate (R02473, EC 6.3.2.1). Catalysed by pantoate--beta-alanine ligase: panC (PSPO_a0580).
